A KEGG organism pathway
Organism: Amycolatopsis japonica (Prokaryotes > Bacteria > Actinomycetota > Amycolatopsis)
Derived from the reference map by orthology, which does not show that the pathway is active here.

Reactions
* 1,3,4,6-Tetrachloro-1,4-cyclohexadiene => 2,4,5-Trichloro-2,5-cyclohexadiene-1-ol. 1,3,4,6-Tetrachloro-1,4-cyclohexadiene + H2O <=> 2,4,5-Trichloro-2,5-cyclohexadiene-1-ol + Hydrochloric acid (R05369, EC 3.8.1.5). Catalysed by haloalkane dehalogenase: dhmA (AJAP_01000), dhmA2 (AJAP_28925).
* 2,4,5-Trichloro-2,5-cyclohexadiene-1-ol => 2,5-Dichloro-2,5-cyclohexadiene-1,4-diol. 2,4,5-Trichloro-2,5-cyclohexadiene-1-ol + H2O <=> 2,5-Dichloro-2,5-cyclohexadiene-1,4-diol + Hydrochloric acid (R05370, EC 3.8.1.5). Catalysed by haloalkane dehalogenase: dhmA, dhmA2.
* Chloroacetic acid => Glycolate. Chloroacetic acid + H2O <=> Glycolate + Hydrochloric acid (R05287, EC 3.8.1.2, 3.8.1.3). Catalysed by 2-haloacid dehalogenase: AJAP_21935; haloacetate dehalogenase: AJAP_14685, AJAP_41505.
* 4-Chlorocatechol => 3-Chloro-cis,cis-muconate. 4-Chlorocatechol + Oxygen <=> 3-Chloro-cis,cis-muconate (R04258, EC 1.13.11.1). Catalysed by catechol 1,2-dioxygenase: catA (AJAP_19265).
* beta-1,2,3,4,5,6-Hexachlorocyclohexane => beta-2,3,4,5,6-Pentachlorocyclohexanol. beta-1,2,3,4,5,6-Hexachlorocyclohexane + H2O <=> beta-2,3,4,5,6-Pentachlorocyclohexanol + Hydrochloric acid (R07669, EC 3.8.1.5). Catalysed by haloalkane dehalogenase: dhmA, dhmA2.
* beta-2,3,4,5,6-Pentachlorocyclohexanol => beta-2,3,5,6-Tetrachloro-1,4-cyclohexanediol. beta-2,3,4,5,6-Pentachlorocyclohexanol + H2O <=> beta-2,3,5,6-Tetrachloro-1,4-cyclohexanediol + Hydrochloric acid (R07670, EC 3.8.1.5). Catalysed by haloalkane dehalogenase: dhmA, dhmA2.
* Tetrachlorocatechol => Tetrachloro-cis,cis-muconate. Tetrachlorocatechol + Oxygen <=> Tetrachloro-cis,cis-muconate (R09134, EC 1.13.11.1). Catalysed by catechol 1,2-dioxygenase: catA.

Name of this pathway: Chlorocyclohexane and chlorobenzene degradation - Amycolatopsis japonica
KEGG pathway aja00361
Class: Metabolism > Xenobiotics biodegradation and metabolism
